Organism: Serratia oryzae. Proteins placed by automatic annotation (unreviewed entries).

Sub-pathway: (S)-dihydroorotate from bicarbonate
Step 1 of 3: carbamoyl-phosphate synthase (glutamine-hydrolyzing) (EC 6.3.5.5); glutaminase (EC 3.5.1.2). Genes: carA (BMI79_12740, A0A1S8CJY6)
  hydrogencarbonate + L-glutamine + 2 ATP + H2O = carbamoyl phosphate + L-glutamate + 2 ADP + phosphate + 2 H(+) [RHEA:18633]
  L-glutamine + H2O = L-glutamate + NH4(+) [RHEA:15889]
Step 1 of 3: carbamoyl-phosphate synthase (glutamine-hydrolyzing) (EC 6.3.5.5); carbamoyl-phosphate synthase (ammonia) (EC 6.3.4.16). Genes: carB (BMI79_12735, A0A1S8CIR7)
  hydrogencarbonate + L-glutamine + 2 ATP + H2O = carbamoyl phosphate + L-glutamate + 2 ADP + phosphate + 2 H(+) [RHEA:18633]
  hydrogencarbonate + NH4(+) + 2 ATP = carbamoyl phosphate + 2 ADP + phosphate + 2 H(+) [RHEA:18029]
Step 2 of 3: aspartate carbamoyltransferase (EC 2.1.3.2). Genes: pyrB (BMI79_14650, A0A1S8CHK1)
  carbamoyl phosphate + L-aspartate = N-carbamoyl-L-aspartate + phosphate + H(+) [RHEA:20013]
Step 3 of 3: dihydroorotase (EC 3.5.2.3). Genes: pyrC (BMI79_00190, A0A1S8CPJ2)
  (S)-dihydroorotate + H2O = N-carbamoyl-L-aspartate + H(+) [RHEA:24296]

Sub-pathway: orotate from (S)-dihydroorotate (quinone route)
Step 1 of 1: dihydroorotate dehydrogenase (quinone) (EC 1.3.5.2). Genes: pyrD (BMI79_10805, A0A1S8CJG5)
  (S)-dihydroorotate + a quinone = orotate + a quinol [RHEA:30187]

Sub-pathway: UMP from orotate
Step 1 of 2: orotate phosphoribosyltransferase (EC 2.4.2.10). Genes: pyrE (BMI79_19575, A0A1S8CER5)
  orotidine 5'-phosphate + diphosphate = orotate + 5-phospho-alpha-D-ribose 1-diphosphate [RHEA:10380]
Step 2 of 2: orotidine-5'-phosphate decarboxylase (EC 4.1.1.23). Genes: pyrF (BMI79_01005, A0A1S8CNU4)
  orotidine 5'-phosphate + H(+) = UMP + CO2 [RHEA:11596]

Pathway: UMP biosynthesis via de novo pathway (pyrimidine metabolism) in Serratia oryzae.
